Amino acid metabolism > degradation > gamma-aminobutyrate (GABA) > gamma-hydroxybutyrate formation
Prasinoderma coloniale, MapMan bin assignment (PLAZA 5.0)

Identifier: 4.2.2.3
Parent bin: Amino acid metabolism > degradation > gamma-aminobutyrate (GABA)
Child terms with annotated genes: Amino acid metabolism > degradation > gamma-aminobutyrate (GABA) > gamma-hydroxybutyrate formation > bifunctional gamma-hydroxybutyrate dehydrogenase and glyoxylate reductase (2)

Amino acid metabolism > degradation > gamma-aminobutyrate (GABA) > gamma-hydroxybutyrate formation > bifunctional gamma-hydroxybutyrate dehydrogenase and glyoxylate reductase (2):
PRCOL_00003491 PRCOL_00004451
